# Fatty acid biosynthesis - Neisseria meningitidis M01-240355 (serogroup B)
KEGG pathway nms00061
Organism: Neisseria meningitidis M01-240355 (serogroup B) (Prokaryotes > Bacteria > Betaproteobacteria > Neisseria)
Genes are placed on KEGG's reference pathway by orthology. The organism may not use every step.
Class: Metabolism > Lipid metabolism

Fatty acid biosynthesis, elongation (module M00083, complete in this genome):
1. Acetyl-[acyl-carrier protein] + Malonyl-[acyl-carrier protein] => Acetoacetyl-[acp]. Acetyl-[acyl-carrier protein] + Malonyl-[acyl-carrier protein] <=> Acetoacetyl-[acp] + CO2 + Acyl-carrier protein (R04355, EC 2.3.1.179). Catalysed by 3-oxoacyl-[acyl-carrier-protein] synthase II: fabF (NMBM01240355_0227), NMBM01240355_1626.
2. Acetoacetyl-[acp] <=> (3R)-3-Hydroxybutanoyl-[acyl-carrier protein]. (3R)-3-Hydroxybutanoyl-[acyl-carrier protein] + NADP+ <=> Acetoacetyl-[acp] + NADPH + H+ (R04533, EC 1.1.1.100). Catalysed by 3-oxoacyl-[acyl-carrier protein] reductase: fabG (NMBM01240355_1849).
3. (3R)-3-Hydroxybutanoyl-[acyl-carrier protein] <=> But-2-enoyl-[acyl-carrier protein]. (3R)-3-Hydroxybutanoyl-[acyl-carrier protein] <=> But-2-enoyl-[acyl-carrier protein] + H2O (R04428, EC 4.2.1.59). Catalysed by 3-hydroxyacyl-[acyl-carrier-protein] dehydratase: fabZ (NMBM01240355_0182).
4. But-2-enoyl-[acyl-carrier protein] <=> Butyryl-[acp]. Butyryl-[acp] + NAD+ <=> But-2-enoyl-[acyl-carrier protein] + NADH + H+ (R04429, EC 1.3.1.9). Catalysed by enoyl-[acyl-carrier protein] reductase I: NMBM01240355_0346. Alternatively: Butyryl-[acp] + NADP+ <=> But-2-enoyl-[acyl-carrier protein] + NADPH + H+ (R04430, EC 1.3.1.10). Catalysed by enoyl-[acyl-carrier protein] reductase I: NMBM01240355_0346.
5. Butyryl-[acp] + Malonyl-[acyl-carrier protein] => 3-Oxohexanoyl-[acp]. Butyryl-[acp] + Malonyl-[acyl-carrier protein] <=> 3-Oxohexanoyl-[acp] + CO2 + Acyl-carrier protein (R04952, EC 2.3.1.179). Catalysed by 3-oxoacyl-[acyl-carrier-protein] synthase II: fabF, NMBM01240355_1626.
6. 3-Oxohexanoyl-[acp] <=> (3R)-3-Hydroxyhexanoyl-[acyl-carrier protein]. (3R)-3-Hydroxyhexanoyl-[acyl-carrier protein] + NADP+ <=> 3-Oxohexanoyl-[acp] + NADPH + H+ (R04953, EC 1.1.1.100). Catalysed by 3-oxoacyl-[acyl-carrier protein] reductase: fabG.
7. (3R)-3-Hydroxyhexanoyl-[acyl-carrier protein] <=> trans-Hex-2-enoyl-[acp]. (3R)-3-Hydroxyhexanoyl-[acyl-carrier protein] <=> trans-Hex-2-enoyl-[acp] + H2O (R04954, EC 4.2.1.59). Catalysed by 3-hydroxyacyl-[acyl-carrier-protein] dehydratase: fabZ.
8. trans-Hex-2-enoyl-[acp] <=> Hexanoyl-[acp]. Hexanoyl-[acp] + NAD+ <=> trans-Hex-2-enoyl-[acp] + NADH + H+ (R04955, EC 1.3.1.9). Catalysed by enoyl-[acyl-carrier protein] reductase I: NMBM01240355_0346. Alternatively: Hexanoyl-[acp] + NADP+ <=> trans-Hex-2-enoyl-[acp] + NADPH + H+ (R04956, EC 1.3.1.10). Catalysed by enoyl-[acyl-carrier protein] reductase I: NMBM01240355_0346.
9. Hexanoyl-[acp] + Malonyl-[acyl-carrier protein] => 3-Oxooctanoyl-[acp]. Hexanoyl-[acp] + Malonyl-[acyl-carrier protein] <=> 3-Oxooctanoyl-[acp] + CO2 + Acyl-carrier protein (R04957, EC 2.3.1.179). Catalysed by 3-oxoacyl-[acyl-carrier-protein] synthase II: fabF, NMBM01240355_1626.
10. 3-Oxooctanoyl-[acp] <=> (3R)-3-Hydroxyoctanoyl-[acyl-carrier protein]. (3R)-3-Hydroxyoctanoyl-[acyl-carrier protein] + NADP+ <=> 3-Oxooctanoyl-[acp] + NADPH + H+ (R04536, EC 1.1.1.100). Catalysed by 3-oxoacyl-[acyl-carrier protein] reductase: fabG.
11. (3R)-3-Hydroxyoctanoyl-[acyl-carrier protein] <=> trans-Oct-2-enoyl-[acp]. (3R)-3-Hydroxyoctanoyl-[acyl-carrier protein] <=> trans-Oct-2-enoyl-[acp] + H2O (R04537, EC 4.2.1.59). Catalysed by 3-hydroxyacyl-[acyl-carrier-protein] dehydratase: fabZ.
12. trans-Oct-2-enoyl-[acp] <=> Octanoyl-[acp]. Octanoyl-[acp] + NAD+ <=> trans-Oct-2-enoyl-[acp] + NADH + H+ (R04958, EC 1.3.1.9). Catalysed by enoyl-[acyl-carrier protein] reductase I: NMBM01240355_0346. Alternatively: Octanoyl-[acp] + NADP+ <=> trans-Oct-2-enoyl-[acp] + NADPH + H+ (R04959, EC 1.3.1.10). Catalysed by enoyl-[acyl-carrier protein] reductase I: NMBM01240355_0346.
13. Octanoyl-[acp] + Malonyl-[acyl-carrier protein] => 3-Oxodecanoyl-[acp]. Octanoyl-[acp] + Malonyl-[acyl-carrier protein] <=> 3-Oxodecanoyl-[acp] + CO2 + Acyl-carrier protein (R04960, EC 2.3.1.179). Catalysed by 3-oxoacyl-[acyl-carrier-protein] synthase II: fabF, NMBM01240355_1626.
14. 3-Oxodecanoyl-[acp] <=> (3R)-3-Hydroxydecanoyl-[acyl-carrier protein]. (3R)-3-Hydroxydecanoyl-[acyl-carrier protein] + NADP+ <=> 3-Oxodecanoyl-[acp] + NADPH (R04534, EC 1.1.1.100). Catalysed by 3-oxoacyl-[acyl-carrier protein] reductase: fabG.
15. (3R)-3-Hydroxydecanoyl-[acyl-carrier protein] <=> trans-Dec-2-enoyl-[acp]. (3R)-3-Hydroxydecanoyl-[acyl-carrier protein] <=> trans-Dec-2-enoyl-[acp] + H2O (R04535, EC 4.2.1.59). Catalysed by 3-hydroxyacyl-[acyl-carrier-protein] dehydratase: fabZ.
16. trans-Dec-2-enoyl-[acp] <=> Decanoyl-[acp]. Decanoyl-[acp] + NAD+ <=> trans-Dec-2-enoyl-[acp] + NADH + H+ (R04961, EC 1.3.1.9). Catalysed by enoyl-[acyl-carrier protein] reductase I: NMBM01240355_0346. Alternatively: Decanoyl-[acp] + NADP+ <=> trans-Dec-2-enoyl-[acp] + NADPH + H+ (R04962, EC 1.3.1.10). Catalysed by enoyl-[acyl-carrier protein] reductase I: NMBM01240355_0346.
17. Decanoyl-[acp] + Malonyl-[acyl-carrier protein] => 3-Oxododecanoyl-[acp]. Decanoyl-[acp] + Malonyl-[acyl-carrier protein] <=> 3-Oxododecanoyl-[acp] + CO2 + Acyl-carrier protein (R04963, EC 2.3.1.179). Catalysed by 3-oxoacyl-[acyl-carrier-protein] synthase II: fabF, NMBM01240355_1626.
18. 3-Oxododecanoyl-[acp] <=> (3R)-3-Hydroxydodecanoyl-[acyl-carrier protein]. (3R)-3-Hydroxydodecanoyl-[acyl-carrier protein] + NADP+ <=> 3-Oxododecanoyl-[acp] + NADPH + H+ (R04964, EC 1.1.1.100). Catalysed by 3-oxoacyl-[acyl-carrier protein] reductase: fabG.
19. (3R)-3-Hydroxydodecanoyl-[acyl-carrier protein] <=> trans-Dodec-2-enoyl-[acp]. (3R)-3-Hydroxydodecanoyl-[acyl-carrier protein] <=> trans-Dodec-2-enoyl-[acp] + H2O (R04965, EC 4.2.1.59). Catalysed by 3-hydroxyacyl-[acyl-carrier-protein] dehydratase: fabZ.
20. trans-Dodec-2-enoyl-[acp] <=> Dodecanoyl-[acyl-carrier protein]. Dodecanoyl-[acyl-carrier protein] + NAD+ <=> trans-Dodec-2-enoyl-[acp] + NADH + H+ (R04724, EC 1.3.1.9). Catalysed by enoyl-[acyl-carrier protein] reductase I: NMBM01240355_0346. Alternatively: Dodecanoyl-[acyl-carrier protein] + NADP+ <=> trans-Dodec-2-enoyl-[acp] + NADPH + H+ (R04725, EC 1.3.1.10). Catalysed by enoyl-[acyl-carrier protein] reductase I: NMBM01240355_0346.
21. Dodecanoyl-[acyl-carrier protein] + Malonyl-[acyl-carrier protein] => 3-Oxotetradecanoyl-[acp]. Dodecanoyl-[acyl-carrier protein] + Malonyl-[acyl-carrier protein] <=> 3-Oxotetradecanoyl-[acp] + CO2 + Acyl-carrier protein (R04726, EC 2.3.1.179). Catalysed by 3-oxoacyl-[acyl-carrier-protein] synthase II: fabF, NMBM01240355_1626.
22. 3-Oxotetradecanoyl-[acp] <=> (3R)-3-Hydroxytetradecanoyl-[acyl-carrier protein]. (3R)-3-Hydroxytetradecanoyl-[acyl-carrier protein] + NADP+ <=> 3-Oxotetradecanoyl-[acp] + NADPH + H+ (R04566, EC 1.1.1.100). Catalysed by 3-oxoacyl-[acyl-carrier protein] reductase: fabG.
23. (3R)-3-Hydroxytetradecanoyl-[acyl-carrier protein] <=> trans-Tetradec-2-enoyl-[acp]. (3R)-3-Hydroxytetradecanoyl-[acyl-carrier protein] <=> trans-Tetradec-2-enoyl-[acp] + H2O (R04568, EC 4.2.1.59). Catalysed by 3-hydroxyacyl-[acyl-carrier-protein] dehydratase: fabZ.
24. trans-Tetradec-2-enoyl-[acp] <=> Tetradecanoyl-[acp]. Tetradecanoyl-[acp] + NAD+ <=> trans-Tetradec-2-enoyl-[acp] + NADH + H+ (R04966, EC 1.3.1.9). Catalysed by enoyl-[acyl-carrier protein] reductase I: NMBM01240355_0346. Alternatively: Tetradecanoyl-[acp] + NADP+ <=> trans-Tetradec-2-enoyl-[acp] + NADPH + H+ (R04967, EC 1.3.1.10). Catalysed by enoyl-[acyl-carrier protein] reductase I: NMBM01240355_0346.
25. Tetradecanoyl-[acp] + Malonyl-[acyl-carrier protein] => 3-Oxohexadecanoyl-[acp]. Tetradecanoyl-[acp] + Malonyl-[acyl-carrier protein] <=> 3-Oxohexadecanoyl-[acp] + CO2 + Acyl-carrier protein (R04968, EC 2.3.1.179). Catalysed by 3-oxoacyl-[acyl-carrier-protein] synthase II: fabF, NMBM01240355_1626.
26. 3-Oxohexadecanoyl-[acp] <=> (3R)-3-Hydroxypalmitoyl-[acyl-carrier protein]. (3R)-3-Hydroxypalmitoyl-[acyl-carrier protein] + NADP+ <=> 3-Oxohexadecanoyl-[acp] + NADPH + H+ (R04543, EC 1.1.1.100). Catalysed by 3-oxoacyl-[acyl-carrier protein] reductase: fabG.
27. (3R)-3-Hydroxypalmitoyl-[acyl-carrier protein] <=> trans-Hexadec-2-enoyl-[acp]. (3R)-3-Hydroxypalmitoyl-[acyl-carrier protein] <=> trans-Hexadec-2-enoyl-[acp] + H2O (R04544, EC 4.2.1.59). Catalysed by 3-hydroxyacyl-[acyl-carrier-protein] dehydratase: fabZ.
28. trans-Hexadec-2-enoyl-[acp] <=> Hexadecanoyl-[acp]. Hexadecanoyl-[acp] + NAD+ <=> trans-Hexadec-2-enoyl-[acp] + NADH + H+ (R04969, EC 1.3.1.9). Catalysed by enoyl-[acyl-carrier protein] reductase I: NMBM01240355_0346. Alternatively: Hexadecanoyl-[acp] + NADP+ <=> trans-Hexadec-2-enoyl-[acp] + NADPH + H+ (R04970, EC 1.3.1.10). Catalysed by enoyl-[acyl-carrier protein] reductase I: NMBM01240355_0346.

Fatty acid biosynthesis, initiation (module M00082, complete in this genome):
1. Acetyl-CoA <=> Malonyl-CoA. ATP + Acetyl-CoA + HCO3- <=> ADP + Orthophosphate + Malonyl-CoA (R00742, EC 6.4.1.2). Catalysed by acetyl-CoA carboxylase, biotin carboxylase subunit: accC (NMBM01240355_1792); acetyl-CoA carboxylase carboxyl transferase subunit alpha: accA (NMBM01240355_1105); acetyl-CoA carboxylase carboxyl transferase subunit beta: accD (NMBM01240355_0677); acetyl-CoA carboxylase biotin carboxyl carrier protein: accB (NMBM01240355_1791).
2. Malonyl-CoA => Malonyl-[acyl-carrier protein]. Malonyl-CoA + Acyl-carrier protein <=> CoA + Malonyl-[acyl-carrier protein] (R01626, EC 2.3.1.39). Catalysed by [acyl-carrier-protein] S-malonyltransferase: fabD (NMBM01240355_1846).
3. From the substrate of step 1: Acetyl-CoA => Acetyl-[acyl-carrier protein]. Reaction R01624. No gene is listed for this step.
4. Acetyl-[acyl-carrier protein] + Malonyl-[acyl-carrier protein] => Acetoacetyl-[acp]. Reaction R04355 (fabF, NMBM01240355_1626), as in step 1 of module M00083.
* Alternative to steps 3-4: Acetyl-CoA + Malonyl-[acyl-carrier protein] => Acetoacetyl-[acp]. Acetyl-CoA + Malonyl-[acyl-carrier protein] <=> Acetoacetyl-[acp] + CoA + CO2 (R10707, EC 2.3.1.180). Catalysed by 3-oxoacyl-[acyl-carrier-protein] synthase III: fabH (NMBM01240355_1844).

Further reactions:
* Hexadecanoic acid => Palmitoyl-CoA. ATP + Hexadecanoic acid + CoA <=> AMP + Palmitoyl-CoA + Diphosphate (R01280, EC 6.2.1.3). Catalysed by long-chain-fatty-acid---CoA ligase: NMBM01240355_1217, NMBM01240355_1467.
* Acyl-[acyl-carrier protein] + Malonyl-[acyl-carrier protein] => 3-Oxoacyl-[acyl-carrier protein]. Acyl-[acyl-carrier protein] + Malonyl-[acyl-carrier protein] <=> 3-Oxoacyl-[acyl-carrier protein] + CO2 + Acyl-carrier protein (R02768, EC 2.3.1.179). Catalysed by 3-oxoacyl-[acyl-carrier-protein] synthase II: fabF, NMBM01240355_1626.
* 3-Oxoacyl-[acyl-carrier protein] <=> (3R)-3-Hydroxyacyl-[acyl-carrier protein]. (3R)-3-Hydroxyacyl-[acyl-carrier protein] + NADP+ <=> 3-Oxoacyl-[acyl-carrier protein] + NADPH + H+ (R02767, EC 1.1.1.100). Catalysed by 3-oxoacyl-[acyl-carrier protein] reductase: fabG.
* (3R)-3-Hydroxyacyl-[acyl-carrier protein] <=> trans-2,3-Dehydroacyl-[acyl-carrier protein]. (3R)-3-Hydroxyacyl-[acyl-carrier protein] <=> trans-2,3-Dehydroacyl-[acyl-carrier protein] + H2O (R10208, EC 4.2.1.59). Catalysed by 3-hydroxyacyl-[acyl-carrier-protein] dehydratase: fabZ.
* trans-2,3-Dehydroacyl-[acyl-carrier protein] <=> Acyl-[acyl-carrier protein]. Acyl-[acyl-carrier protein] + NAD+ <=> trans-2,3-Dehydroacyl-[acyl-carrier protein] + NADH + H+ (R01403, EC 1.3.1.9). Catalysed by enoyl-[acyl-carrier protein] reductase I: NMBM01240355_0346.
* trans-2,3-Dehydroacyl-[acyl-carrier protein] <=> Acyl-[acyl-carrier protein]. Acyl-[acyl-carrier protein] + NADP+ <=> trans-2,3-Dehydroacyl-[acyl-carrier protein] + NADPH + H+ (R01404, EC 1.3.1.10). Catalysed by enoyl-[acyl-carrier protein] reductase I: NMBM01240355_0346.
* Hexadecanoyl-[acp] + Malonyl-[acyl-carrier protein] => 3-Oxostearoyl-[acp]. Hexadecanoyl-[acp] + Malonyl-[acyl-carrier protein] <=> 3-Oxostearoyl-[acp] + Acyl-carrier protein + CO2 (R07762, EC 2.3.1.179). Catalysed by 3-oxoacyl-[acyl-carrier-protein] synthase II: fabF, NMBM01240355_1626.
* 3-Oxostearoyl-[acp] <=> (3R)-3-Hydroxyoctadecanoyl-[acyl-carrier protein]. 3-Oxostearoyl-[acp] + NADPH + H+ <=> (3R)-3-Hydroxyoctadecanoyl-[acyl-carrier protein] + NADP+ (R07763, EC 1.1.1.100). Catalysed by 3-oxoacyl-[acyl-carrier protein] reductase: fabG.
* (3R)-3-Hydroxyoctadecanoyl-[acyl-carrier protein] <=> (2E)-Octadecenoyl-[acp]. (3R)-3-Hydroxyoctadecanoyl-[acyl-carrier protein] <=> (2E)-Octadecenoyl-[acp] + H2O (R07764, EC 2.3.1.-, 4.2.1.-). Catalysed by 3-hydroxyacyl-[acyl-carrier-protein] dehydratase: fabZ.
* (2E)-Octadecenoyl-[acp] <=> Octadecanoyl-[acyl-carrier protein]. (2E)-Octadecenoyl-[acp] + NADH + H+ <=> Octadecanoyl-[acyl-carrier protein] + NAD+ (R07765, EC 1.3.1.9). Catalysed by enoyl-[acyl-carrier protein] reductase I: NMBM01240355_0346.
* Long-chain fatty acid => Long-chain acyl-CoA. ATP + Long-chain fatty acid + CoA <=> AMP + Diphosphate + Long-chain acyl-CoA (R00390, EC 6.2.1.3). Catalysed by long-chain-fatty-acid---CoA ligase: NMBM01240355_1217, NMBM01240355_1467.

Other genes on the map:
* acpP (NMBM01240355_0228): acyl carrier protein [K02078]

Modules complete in this genome:
* beta-Oxidation, acyl-CoA synthesis (M00086)
* Fatty acid biosynthesis, initiation (M00082)
* Fatty acid biosynthesis, elongation (M00083)
